Organism: Homo sapiens
Evidence: text mining, prediction, high-throughput screens or automatic expansion of pathway diagrams; not curated as such by hand

Text-mined or predicted regulation:
- Transcription factors without a cited paper, each regulates transcription of [this gene product]: BCL3 [ENCODE]

Target: hsa-miR-106b
Identifier: MIMAT0000680